A KEGG organism pathway
Organism: Candidatus Liberibacter asiaticus psy62 (Prokaryotes > Bacteria > Alphaproteobacteria > Liberibacter)
Genes are placed on KEGG's reference pathway by orthology. The organism may not use every step.

[Reactions]
- L-Selenocysteine => L-Alanine + Hydrogen selenide. L-Selenocysteine + Reduced acceptor <=> Hydrogen selenide + L-Alanine + Acceptor (R03599, EC 4.4.1.16). Catalysed by cysteine desulfurase / selenocysteine lyase: CLIBASIA_04820.
- L-Selenomethionine => Selenomethionyl-tRNA(Met). ATP + L-Selenomethionine + tRNA(Met) <=> AMP + Diphosphate + Selenomethionyl-tRNA(Met) (R04773, EC 6.1.1.10). Catalysed by methionyl-tRNA synthetase: CLIBASIA_00505.
- Selenite => Hydrogen selenide. Hydrogen selenide + 3 NADP+ + 3 H2O <=> Selenite + 3 NADPH + 5 H+ (R03596, EC 1.8.1.9). Catalysed by thioredoxin reductase (NADPH): CLIBASIA_00840.
- Methylselenic acid => Methaneselenol. 2 NADPH + 2 H+ + Methylselenic acid <=> 2 NADP+ + 2 H2O + Methaneselenol (R09372, EC 1.8.1.9). Catalysed by thioredoxin reductase (NADPH): CLIBASIA_00840.

The pathway described above: Selenocompound metabolism - Candidatus Liberibacter asiaticus psy62
KEGG pathway las00450
Class: Metabolism > Metabolism of other amino acids
